1,6-anhydro-N-acetylmuramate degradation in Limimaricola hongkongensis DSM 17492

Class: Amino-sugar metabolism. Proteins placed by automatic annotation (unreviewed entries).

Member: anhydro-N-acetylmuramic acid kinase (EC 2.7.1.170). Genes: anmK (Lokhon_01816, A0A017HBJ3)
  1,6-anhydro-N-acetyl-beta-muramate + ATP + H2O = N-acetyl-D-muramate 6-phosphate + ADP + H(+) [RHEA:24952]
